MapMan bin: Lipid metabolism > lipid degradation > phospholipase activities > phospholipase D activities
Species: Trifolium pratense
Database: MapMan bin assignment (PLAZA 5.0)
Identifier: 5.7.2.4
Parent bin: Lipid metabolism > lipid degradation > phospholipase activities
Child terms with annotated genes: Lipid metabolism > lipid degradation > phospholipase activities > phospholipase D activities > phospholipase D (PLD-alpha) (4); Lipid metabolism > lipid degradation > phospholipase activities > phospholipase D activities > phospholipase D (PLD-beta/gamma) (3); Lipid metabolism > lipid degradation > phospholipase activities > phospholipase D activities > phospholipase D (PLD-epsilon) (2); Lipid metabolism > lipid degradation > phospholipase activities > phospholipase D activities > phospholipase D (PLD-zeta) (2)

Lipid metabolism > lipid degradation > phospholipase activities > phospholipase D activities > phospholipase D (PLD-alpha) (4):
TPR.G3103, TPR.G36182, TPR.G37287, TPR.G38662

Lipid metabolism > lipid degradation > phospholipase activities > phospholipase D activities > phospholipase D (PLD-beta/gamma) (3):
TPR.G17583 TPR.G19586 TPR.G37777

Lipid metabolism > lipid degradation > phospholipase activities > phospholipase D activities > phospholipase D (PLD-epsilon) (2):
- TPR.G7913
- TPR.G6607

Lipid metabolism > lipid degradation > phospholipase activities > phospholipase D activities > phospholipase D (PLD-zeta) (2):
TPR.G17701, TPR.G22308
